Organism: Setaria viridis
Source: MapMan bin assignment (PLAZA 5.0)

Genes assigned to this bin (3):
- LOC117866948 (probable 2-oxoglutarate-dependent dioxygenase SLC1)
- LOC117842596 (probable 2-oxoglutarate-dependent dioxygenase SLC1)
- LOC117860246 (probable 2-oxoglutarate-dependent dioxygenase SLC1)

MapMan bin: Phytohormone action > gibberellin > modification and degradation > gibberellin-A12 hydration enzyme (GAS2)
Identifier: 11.6.3.3
Parent bin: Phytohormone action > gibberellin > modification and degradation
